# Non-homologous end-joining - Henningerozyma blattae
KEGG pathway tbl03450
Organism: Henningerozyma blattae (Eukaryotes > Fungi > Ascomycetes > Saccharomycetes)
Derived from the reference map by orthology, which does not show that the pathway is active here.
Class: Genetic Information Processing > Replication and repair

Genes:
TBLA0B02890 (TBLA_0B02890): hypothetical protein [K10884]
TBLA0B09020 (TBLA_0B09020): hypothetical protein [K10885]
TBLA0G01040 (TBLA_0G01040): hypothetical protein [K10777; EC 6.5.1.1]
TBLA0A05720 (TBLA_0A05720): hypothetical protein [K10866; EC 3.6.-.-]
TBLA0D01050 (TBLA_0D01050): hypothetical protein [K10865]
TBLA0A02820 (TBLA_0A02820): hypothetical protein [K10868]
TBLA0D04370 (TBLA_0D04370): hypothetical protein [K10981; EC 2.7.7.7]
TBLA0I01290 (TBLA_0I01290): hypothetical protein [K04799; EC 3.1.-.-]
TBLA0B05220 (TBLA_0B05220): hypothetical protein [K10982]
